AMP biosynthesis via salvage pathway in Paraburkholderia sediminicola

Class: Purine metabolism. Proteins placed by automatic annotation (unreviewed entries).

Sub-pathway: AMP from ADP
Step 1 of 1: adenylate kinase (EC 2.7.4.3). Genes: adk (LMG24238_02645, A0A6J5AWV9)
  AMP + ATP = 2 ADP [RHEA:12973]

Sub-pathway: AMP from adenine
Step 1 of 1: adenine phosphoribosyltransferase (EC 2.4.2.7). Genes: apt (LMG24238_04051, A0A6J5BJ78)
  AMP + diphosphate = 5-phospho-alpha-D-ribose 1-diphosphate + adenine [RHEA:16609]
